L-methionine biosynthesis via de novo pathway in Capitella teleta

Class: Amino-acid biosynthesis. Proteins placed by automatic annotation (unreviewed entries).

Sub-pathway: L-homoserine from L-aspartate
Step 3 of 3: homoserine dehydrogenase (EC 1.1.1.3). Genes: CapteG132535 (R7UW86)
  L-homoserine + NADP(+) = L-aspartate 4-semialdehyde + NADPH + H(+) [RHEA:15761]

Sub-pathway: L-methionine from L-homocysteine (MetH route)
Step 1 of 1: methionine synthase (EC 2.1.1.13). Genes: CapteG173307 (R7U4E7)
  (6S)-5-methyl-5,6,7,8-tetrahydrofolate + L-homocysteine = (6S)-5,6,7,8-tetrahydrofolate + L-methionine [RHEA:11172]

Not placed at a step:
Other members. Genes: CapteG206391 (R7T8R1), CapteG135004 (R7TW81), CapteG177589 (R7UN93), CapteG87444 (R7UVU0), CapteG200197 (R7UWR7), CapteG200198 (R7V4R9)
